A KEGG organism pathway
Organism: Dichelobacter nodosus (Prokaryotes > Bacteria > other Gammaproteobacteria > Dichelobacter)
Projected from a reference pathway through KEGG orthologs, so not all of it need apply to this organism.

## Reactions
2-Oxo-3-hydroxy-4-phosphobutanoate <=> O-Phospho-4-hydroxy-L-threonine. O-Phospho-4-hydroxy-L-threonine + 2-Oxoglutarate <=> 2-Oxo-3-hydroxy-4-phosphobutanoate + L-Glutamate (R05085, EC 2.6.1.52). Catalysed by phosphoserine aminotransferase: DNO_0670.
Pyridoxine phosphate => Pyridoxal phosphate. Pyridoxine phosphate + Oxygen <=> Hydrogen peroxide + Pyridoxal phosphate (R00278, EC 1.4.3.5). Catalysed by pyridoxamine 5'-phosphate oxidase: pdxH (DNO_1023).
Pyridoxal => Pyridoxal phosphate. ATP + Pyridoxal <=> ADP + Pyridoxal phosphate (R00174, EC 2.7.1.35). Catalysed by pyridoxine kinase: pdxK (DNO_0929).
Pyridoxine <=> Pyridoxal. Pyridoxine + Oxygen <=> Pyridoxal + Hydrogen peroxide (R01711, EC 1.4.3.5). Catalysed by pyridoxamine 5'-phosphate oxidase: pdxH.
Pyridoxine => Pyridoxine phosphate. ATP + Pyridoxine <=> ADP + Pyridoxine phosphate (R01909, EC 2.7.1.35). Catalysed by pyridoxine kinase: pdxK.
Pyridoxamine phosphate => Pyridoxal phosphate. Pyridoxamine phosphate + H2O + Oxygen <=> Pyridoxal phosphate + Ammonia + Hydrogen peroxide (R00277, EC 1.4.3.5). Catalysed by pyridoxamine 5'-phosphate oxidase: pdxH.
Pyridoxamine <=> Pyridoxal. Pyridoxamine + H2O + Oxygen <=> Pyridoxal + Ammonia + Hydrogen peroxide (R01710, EC 1.4.3.5). Catalysed by pyridoxamine 5'-phosphate oxidase: pdxH.
Pyridoxamine => Pyridoxamine phosphate. ATP + Pyridoxamine <=> ADP + Pyridoxamine phosphate (R02493, EC 2.7.1.35). Catalysed by pyridoxine kinase: pdxK.

Name of this pathway: Vitamin B6 metabolism - Dichelobacter nodosus
KEGG pathway dno00750
Class: Metabolism > Metabolism of cofactors and vitamins
